Organism: Musa acuminata
Source: MapMan bin assignment (PLAZA 5.0)

Genes assigned to this bin (1):
- Ma04_g09500

MapMan bin: RNA processing > organelle machinery > RNA modification > C-to-U RNA editing > PPR-type RNA editing factor activities > RNA editing factor (MEF13)
Identifier: 16.11.3.3.4.11
Parent bin: RNA processing > organelle machinery > RNA modification > C-to-U RNA editing > PPR-type RNA editing factor activities
